One subsystem of EMBL GEMs Corynebacterium camporealensis DSM 44610, a genome-scale metabolic model of Corynebacterium camporealensis DSM 44610: 6 reactions and 4 genes.
The model file names no subsystems; reactions are grouped by the subsystem or pathway that their identifiers have in BiGG, VMH, KEGG or MetaCyc, so a group may be only a fragment of its pathway.

reaction | equation | compartment | EC | gene rule | PMID
Lysine oxygenase | L-Lysine + O2 => CO2 + H+ + H2O + 5-Aminopentanamide | cytosol | 1.13.12.2 | - | -
APENTAMAH | H2O + 5-Aminopentanamide => 5-Aminopentanoate + Ammonia | cytosol | 3.5.1.30 | - | -
5-aminopentanoate:2-oxoglutarate aminotransferase | 2-Oxoglutarate + 5-Aminopentanoate <=> L-Glutamate + 5-Oxopentanoate | cytosol | 2.6.1.48 | - | -
Glutarate-semialdehyde:NAD+ oxidoreductase | H2O + NAD+ + 5-Oxopentanoate => 2 H+ + NADH + Glutarate | cytosol | 1.2.1.20 | WP_035106156.1 or WP_035106333.1 or WP_035107284.1 | -
Glutaryl-CoA synthetase | ATP + CoA + Glutarate => ADP + Phosphate + Glutaryl-CoA | cytosol | 6.2.1.6 | - | -
Glutaryl-CoA dehydrogenase (citosol) | FAD + H+ + Glutaryl-CoA => Crotonoyl-CoA + CO2 + FADH2 | cytosol | 1.3.99.7 | WP_035106152.1 | -

Genes: WP_035106152.1, WP_035106156.1, WP_035106333.1, WP_035107284.1

Subsystem: Lysine metabolism